# Mismatch repair - Poecilia latipinna (sailfin molly)
KEGG pathway plai03430
Organism: Poecilia latipinna (sailfin molly) (Eukaryotes > Animals > Fishes > other Teleostei)
Genes are placed on KEGG's reference pathway by orthology. The organism may not use every step.
Class: Genetic Information Processing > Replication and repair

## Genes
  pold1 (106951625): DNA polymerase delta catalytic subunit [K02327; EC 2.7.7.7]
  pold2 (106934441): DNA polymerase delta subunit 2 [K02328]
  ssbp1 (106955921): single-strand DNA-binding protein [K03111]
  pold3 (106962520): DNA polymerase delta subunit 3 [K03504]
  pold4 (106963779): DNA polymerase delta subunit 4 [K03505]
  pcna (106948596): proliferating cell nuclear antigen [K04802]
  106952373: replication protein A 70 kDa DNA-binding subunit-like isoform X1 [K07466]
  rpa1 (106959299): replication protein A 70 kDa DNA-binding subunit [K07466]
  mlh1 (106952685): DNA mismatch repair protein MLH1 [K08734]
  msh2 (106948652): DNA mismatch repair protein MSH2 [K08735]
  106938555: DNA mismatch repair protein MSH3 [K08736]
  msh3 (106938834): DNA mismatch repair protein MSH3 [K08736]
  msh6 (106957031): DNA mismatch repair protein MSH6 [K08737]
  mlh3 (106949831): DNA mismatch repair protein MLH3 [K08739]
  rpa2 (106948825): replication factor A2 [K10739]
  106964619: replication factor A2 [K10739]
  rpa3 (106938448): replication factor A3 [K10740]
  exo1 (106958543): exonuclease 1 [K10746; EC 3.1.-.-]
  lig1 (106960169): DNA ligase 1 [K10747; EC 6.5.1.1, 6.5.1.6, 6.5.1.7]
  rfc1 (106947390): replication factor C subunit 1 [K10754]
  rfc4 (106942364): replication factor C subunit 2/4 [K10755]
  rfc2 (106958742): replication factor C subunit 2/4 [K10755]
  rfc5 (106945250): replication factor C subunit 3/5 [K10756]
  rfc3 (106951394): replication factor C subunit 3/5 [K10756]
  pms2 (106964442): DNA mismatch repair protein PMS2 [K10858]
